Prephenate biosynthesis in Candidatus Thiodictyon syntrophicum

Class: Metabolic intermediate biosynthesis. Proteins placed by automatic annotation (unreviewed entries).

Sub-pathway: prephenate from chorismate
Step 1 of 1: chorismate mutase (EC 5.4.99.5); prephenate dehydratase (EC 4.2.1.51). Genes: THSYN_20675 (A0A2K8UBZ6)
  chorismate = prephenate [RHEA:13897]
  prephenate + H(+) = 3-phenylpyruvate + CO2 + H2O [RHEA:21648]
